Methylglyoxal degradation in Panurus biarmicus

Class: Secondary metabolite metabolism. Proteins placed by automatic annotation (unreviewed entries).

Sub-pathway: (R)-lactate from methylglyoxal
Step 1 of 2: lactoylglutathione lyase (EC 4.4.1.5). Genes: Glo1 (PANBIA_R13659, A0A7K6MWH2)
  (R)-S-lactoylglutathione = methylglyoxal + glutathione [RHEA:19069]
